A KEGG organism pathway
Organism: Lepeophtheirus salmonis (salmon louse) (Eukaryotes > Animals > other Arthropods > Crustaceans)
The steps and any description are KEGG's general ones. This genome's genes are matched to them by orthology.

## Reactions
* Phenylpyruvate <=> L-Phenylalanine. L-Phenylalanine + 2-Oxoglutarate <=> Phenylpyruvate + L-Glutamate (R00694, EC 2.6.1.1, 2.6.1.5). Catalysed by tyrosine aminotransferase: Tat (121124065); aspartate aminotransferase, cytoplasmic: 121115312, 121118141; aspartate aminotransferase, mitochondrial: 121117424.
* Phenylpyruvate => 2-Hydroxyphenylacetate. Phenylpyruvate + Oxygen <=> 2-Hydroxyphenylacetate + CO2 (R01372, EC 1.13.11.27). Catalysed by 4-hydroxyphenylpyruvate dioxygenase: Hpd (121118461).
* Phenylacetaldehyde <=> Phenylacetic acid. Phenylacetaldehyde + NAD+ + H2O <=> Phenylacetic acid + NADH + H+ (R02536, EC 1.2.1.5). Catalysed by aldehyde dehydrogenase (NAD(P)+): Aldh-III (121125142).
* Phenylacetaldehyde <=> Phenylacetic acid. Phenylacetaldehyde + NADP+ + H2O <=> Phenylacetic acid + NADPH + H+ (R02537, EC 1.2.1.5). Catalysed by aldehyde dehydrogenase (NAD(P)+): Aldh-III.
* L-Phenylalanine => Phenylpyruvate. L-Phenylalanine + H2O + Oxygen <=> Phenylpyruvate + Ammonia + Hydrogen peroxide (R00689, EC 1.4.3.2). Catalysed by L-amino-acid oxidase: 121116906, 121116907.
* L-Phenylalanine => Phenethylamine. L-Phenylalanine <=> Phenethylamine + CO2 (R00699, EC 4.1.1.28, 4.1.1.53). Catalysed by aromatic-L-amino-acid/L-tryptophan decarboxylase: Ddc (121114519); phenylalanine decarboxylase: 121118260, 121121568.
* L-Phenylalanine => L-Tyrosine. Tetrahydrobiopterin + L-Phenylalanine + Oxygen <=> Dihydrobiopterin + L-Tyrosine + H2O (R01795, EC 1.14.16.1). Catalysed by phenylalanine-4-hydroxylase: Hn (121117443).

This pathway is Phenylalanine metabolism - Lepeophtheirus salmonis (salmon louse).
KEGG pathway lsm00360
Class: Metabolism > Amino acid metabolism
